One subsystem of EMBL GEMs Oribacterium parvum ACB1, a genome-scale metabolic model of Oribacterium parvum ACB1: 22 reactions and 29 genes.
The model file names no subsystems; reactions are grouped by the subsystem or pathway that their identifiers have in BiGG, VMH, KEGG or MetaCyc, so a group may be only a fragment of its pathway.

1. Alcohol dehydrogenase (ethanol, NADP), EC 1.1.1.1, 1.1.1.184, 1.1.1.2
   Ethanol + NADP+ ⇌ Acetaldehyde + H+ + NADPH  (cytosol)
   Genes: HMPREF9625_RS03360

2. Enolase, EC 4.2.1.11
   D-Glycerate 2-phosphate ⇌ H2O + Phosphoenolpyruvate  (cytosol)
   Genes: eno

3. Pyruvate kinase, EC 2.7.1.40
   ADP + H+ + Phosphoenolpyruvate → ATP + Pyruvate  (cytosol)
   Genes: pyk

4. L-lactate dehydrogenase, EC 1.1.1.27
   L-Lactate + NAD+ ⇌ H+ + NADH + Pyruvate  (cytosol)
   Genes: HMPREF9625_RS06810

5. Phosphoenolpyruvate synthase, EC 2.7.9.2
   ATP + H2O + Pyruvate → AMP + 2 H+ + Phosphoenolpyruvate + Phosphate  (cytosol)
   Genes: HMPREF9625_RS06240

6. Glucose 6 phosphate isomerase, EC 5.3.1.9
   Beta D glucose 6 phosphate ⇌ D-Fructose 6-phosphate  (cytosol)

7. Phosphofructokinase, EC 2.7.1.11
   ATP + D-Fructose 6-phosphate → ADP + D-Fructose 1,6-bisphosphate + H+  (cytosol)
   Genes: HMPREF9625_RS00075 or pfkA

8. Fructose-bisphosphate aldolase, EC 4.1.2.13
   D-Fructose 1,6-bisphosphate ⇌ Dihydroxyacetone phosphate + Glyceraldehyde 3-phosphate  (cytosol)
   Genes: fba or fba

9. Triose-phosphate isomerase, EC 5.3.1.1
   Dihydroxyacetone phosphate ⇌ Glyceraldehyde 3-phosphate  (cytosol)
   Genes: tpiA

10. Glyceraldehyde-3-phosphate dehydrogenase, EC 1.2.1.59
   Glyceraldehyde 3-phosphate + NAD+ + Phosphate ⇌ 3-Phospho-D-glyceroyl phosphate + H+ + NADH  (cytosol)
   Genes: gap

11. Phosphoglycerate kinase, EC 2.7.2.3
   3-Phospho-D-glycerate + ATP ⇌ 3-Phospho-D-glyceroyl phosphate + ADP  (cytosol)
   Genes: tpiA or HMPREF9625_RS10165

12. Fructose-bisphosphatase, EC 3.1.3.11
   D-Fructose 1,6-bisphosphate + H2O → D-Fructose 6-phosphate + Phosphate  (cytosol)
   Genes: HMPREF9625_RS07765

13. Glucose-6-phosphate isomerase, EC 5.3.1.9
   D-Glucose 6-phosphate ⇌ D-Fructose 6-phosphate  (cytosol)
   Genes: HMPREF9625_RS07720

14. Glycine-cleavage complex, EC 1.8.1.4
   NAD+ + Dihydrolipolprotein → H+ + NADH + Lipoylprotein  (cytosol)
   Genes: lpdA or (lpdA and gcvPB and gcvPA and gcvH)

15. Phosphoglycerate mutase, EC 5.4.2.12
   D-Glycerate 2-phosphate ⇌ 3-Phospho-D-glycerate  (cytosol)
   Genes: gpmI or HMPREF9625_RS00245 or HMPREF9625_RS03270

16. Glucose-6-phosphate phosphatase, EC 3.1.3.9
   D-Glucose 6-phosphate + H2O → D-Glucose + Phosphate  (cytosol)
   Genes: HMPREF9625_RS05020

17. Hexokinase (D-glucose:ATP), EC 2.7.1.2
   ATP + D-Glucose → ADP + D-Glucose 6-phosphate + H+  (cytosol)
   Genes: HMPREF9625_RS06775 or HMPREF9625_RS09935 or HMPREF9625_RS03025

18. 1,4-alpha-glucan branching enzyme (glycogen -> bglycogen), EC 2.4.1.18
   Glycogen → Branching glycogen  (cytosol)
   Genes: glgB

19. Glycogen phosphorylase, EC 2.4.1.1
   Branching glycogen + Phosphate → D-Glucose 1-phosphate  (cytosol)
   Genes: HMPREF9625_RS07520

20. Glucose-1-phosphate adenylyltransferase, EC 2.7.7.27
   ATP + D-Glucose 1-phosphate + H+ → ADPglucose + Diphosphate  (cytosol)
   Genes: glgD or HMPREF9625_RS09770

21. Glycogen synthase (ADPGlc), EC 2.4.1.21
   ADPglucose → ADP + Glycogen + H+  (cytosol)
   Genes: glgA

22. Glycogen phosphorylase
   Glycogen + Phosphate → D-Glucose 1-phosphate  (cytosol)
   Genes: HMPREF9625_RS07520 or glgB

Subsystem: Glycolysis / Gluconeogenesis